Nicotine addiction - Otolemur garnettii (small-eared galago)
KEGG pathway oga05033
Organism: Otolemur garnettii (small-eared galago) (Eukaryotes > Animals > Mammals > Primates)
Derived from the reference map by orthology, which does not show that the pathway is active here.
Class: Human Diseases > Substance dependence

Nicotine is one of the main psychoactive ingredients in tobacco that contributes to the harmful tobacco smoking habit. A common feature of addictive drugs, including nicotine, is that they increase dopamine (DA) release in the nucleus accumbens (NAc). The principal dopaminergic projections to NAc arise from neurons in the ventral tegmental area (VTA). In the VTA, alpha6- and alpha4beta2-containing nAChRs (alpha6*-AChRs and alpha4beta2*-AChRs, respectively) are located on GABAergic terminals and provide inhibitory inputs onto DAergic neuons, while alpha7*-nAChRs are located on glutamatergic terminals and activation of these receptors enhances glutamate release and increases excitability of DAergic neurons. Nicotine acts as an agonist to activate and desensitize these nicotinic acetylcholine receptors (nAChRs). After a short exposure to nicotine, alpha6*- and alpha4beta2*- nAChRs on GABAergic afferents are desensitized, decreasing GABA release and decreasing local inhibition of DA neurons. But the alpha7*-nAChRs on glutamatergic afferents remain active and enhance glutamate excitation of the DA neurons, leading to increased DA release in the NAc -and so facilitate the reinforcing effects of nicotine.

Interactions and regulation (reference wiring, genes placed by orthology):
* Acetylcholine activates CHRNA6.
* Nicotine binds CHRNA6.
* 4-Aminobutanoate activates GABRA5 group (GABRA5, GABRA2, GABRA4, GABRA1, GABRA6, GABRA3, GABRB3, GABRB1, GABRB2, GABRG3, GABRG1, GABRG2, GABRD, GABRE, GABRQ, GABRP, GABRR3, 100940751 [GABRR], 100958621 [GABRR]).
* Acetylcholine activates CHRNA4/CHRNB2.
* Nicotine binds CHRNA4/CHRNB2.
* Acetylcholine activates CHRNA7.
* Nicotine activates CHRNA7.
* L-Glutamate activates GRIN1 group (GRIN1, GRIN2A, GRIN2B, GRIN2C, GRIN2D, GRIN3A, GRIN3B) and GRIA1 group (GRIA1, GRIA2, GRIA3, GRIA4).

Genes:
* CACNA1A (100940437): voltage-dependent P/Q-type calcium channel subunit alpha-1A isoform X1 [K04344]
* CHRNA4 (100950903): neuronal acetylcholine receptor subunit alpha-4 [K04806]
* CHRNA6 (100944579): neuronal acetylcholine receptor subunit alpha-6 isoform X1 [K04808]
* CHRNA7 (100950571): neuronal acetylcholine receptor subunit alpha-7 [K04809]
* CHRNB2 (100942095): neuronal acetylcholine receptor subunit beta-2 [K04813]
* CACNA1B (100957337): voltage-dependent N-type calcium channel subunit alpha-1B [K04849]
* GABRA5 (100941086): gamma-aminobutyric acid receptor subunit alpha-5 [K05175]
* GABRA2 (100954326): gamma-aminobutyric acid receptor subunit alpha-2 isoform X2 [K05175]
* GABRA4 (100954634): gamma-aminobutyric acid receptor subunit alpha-4 isoform X1 [K05175]
* GABRA1 (100957365): gamma-aminobutyric acid receptor subunit alpha-1 isoform X1 [K05175]
* GABRA6 (100958314): gamma-aminobutyric acid receptor subunit alpha-6 [K05175]
* GABRA3 (100961059): gamma-aminobutyric acid receptor subunit alpha-3 isoform X1 [K05175]
* GABRB3 (100941625): gamma-aminobutyric acid receptor subunit beta-3 isoform X1 [K05181]
* GABRB1 (100954948): gamma-aminobutyric acid receptor subunit beta-1 isoform X1 [K05181]
* GABRB2 (100958637): gamma-aminobutyric acid receptor subunit beta-2 isoform X3 [K05181]
* GABRD (100965004): gamma-aminobutyric acid receptor subunit delta [K05184]
* GABRE (100961382): gamma-aminobutyric acid receptor subunit epsilon [K05185]
* GABRG3 (100945525): gamma-aminobutyric acid receptor subunit gamma-3 [K05186]
* GABRG1 (100954017): gamma-aminobutyric acid receptor subunit gamma-1 [K05186]
* GABRG2 (100956855): gamma-aminobutyric acid receptor subunit gamma-2 isoform X1 [K05186]
* GABRP (100949613): gamma-aminobutyric acid receptor subunit pi isoform X1 [K05189]
* 100940751: gamma-aminobutyric acid receptor subunit rho-2 [K05190]
* 100958621: gamma-aminobutyric acid receptor subunit rho-1 isoform X1 [K05190]
* GABRR3 (100965775): gamma-aminobutyric acid receptor subunit rho-3 [K05190]
* GABRQ (100960738): gamma-aminobutyric acid receptor subunit theta [K05192]
* GRIA1 (100960112): glutamate receptor 1 [K05197]
* GRIA2 (100965104): glutamate receptor 2 isoform X2 [K05198]
* GRIA3 (100952440): glutamate receptor 3 isoform X2 [K05199]
* GRIA4 (100950572): glutamate receptor 4 isoform X1 [K05200]
* GRIN1 (100963635): glutamate receptor ionotropic, NMDA 1 isoform X2 [K05208]
* GRIN2A (100943201): glutamate receptor ionotropic, NMDA 2A isoform X1 [K05209]
* GRIN2B (100966817): glutamate receptor ionotropic, NMDA 2B [K05210]
* GRIN2C (100955117): glutamate receptor ionotropic, NMDA 2C [K05211]
* GRIN2D (100962947): glutamate receptor ionotropic, NMDA 2D [K05212]
* GRIN3A (100959828): glutamate receptor ionotropic, NMDA 3A [K05213]
* GRIN3B (100962049): glutamate receptor ionotropic, NMDA 3B [K05214]
* SLC17A7 (100951516): MFS transporter, ACS family, solute carrier family 17 (sodium-dependent inorganic phosphate cotransporter), member 6/7/8 [K12302]
* SLC17A6 (100952654): MFS transporter, ACS family, solute carrier family 17 (sodium-dependent inorganic phosphate cotransporter), member 6/7/8 [K12302]
* SLC17A8 (100957376): MFS transporter, ACS family, solute carrier family 17 (sodium-dependent inorganic phosphate cotransporter), member 6/7/8 [K12302]
* SLC32A1 (100945983): vesicular inhibitory amino acid transporter [K15015]
